Regulon: OB03G44190 targets
Species: Oryza brachyantha
Database: PlantRegMap
Method: promoter scan with the factor's binding motif, no further support

Genes with the motif in their promoter (379):
OB10G17670 OB07G11940 OB02G15970 OB01G52120 OB06G10110 OB10G22870 OB05G18200 OB05G13260 OB07G18180 OB05G35360 OB10G13690 OB04G32380 OB06G15760 OB12G23340 OB01G29290 OB04G37230 OB05G22730 OB12G23160 OB04G34120 OB12G25530 OB11G15630 OB04G25330 OB03G25530 OB07G32680 OB06G17870
OB02G16390 OB11G11070 OB02G15930 OB0082G10030 OB12G13330 OB05G21950 OB04G22580 OB03G15000 OB04G30890 OB01G49570 OB12G17280 OB0176G10030 OB11G13240 OB04G26340 OB07G14150 OB10G10810 EPlOBRG00000001882 OB04G12800 OB06G15750 OB04G22040 OB04G31200 OB11G22690 EPlOBRG00000000459 EPlOBRG00000002018 OB10G21920
OB07G16490 OB08G24440 OB03G32950 OB01G11450 EPlOBRG00000001481 OB04G22330 OB09G22160 OB01G27580 OB02G16780 OB08G15760 EPlOBRG00000000963 OB06G10760 EPlOBRG00000001728 OB07G23400 OB09G12410 OB03G20820 OB05G27670 OB04G35340 OB12G13860 OB08G22640 OB11G11410 OB03G27870 OB03G14350 OB11G27940 OB01G53370
OB02G12890 OB11G11690 OB09G20670 OB03G33760 OB03G10410 OB07G29500 OB02G33700 OB12G12080 EPlOBRG00000000258 OB10G15630 OB02G14600 OB09G15520 OB04G20170 OB01G50340 OB02G36170 OB10G18740 OB05G12140 OB02G37970 OB01G24230 OB04G33370 OB01G42980 OB01G15330 OB11G10650 EPlOBRG00000000208 OB10G10980
OB03G33510 OB03G14990 OB07G13460 OB05G32190 OB01G51900 EPlOBRG00000001843 OB04G16370 EPlOBRG00000000669 OB03G35500 OB08G28400 OB01G47490 OB10G26990 OB07G22110 OB02G41730 OB04G33350 EPlOBRG00000001813 OB02G39870 OB07G23680 OB02G18550 OB04G20280 OB03G31290 OB04G37660 OB07G17860 OB03G46940 OB06G13490
OB06G16370 OB02G10050 OB09G26740 OB0066G10070 OB03G29950 OB07G19130 OB10G15330 OB0078G10040 OB03G10660 OB08G15660 OB04G11230 OB0039G10020 OB01G19080 OB04G16440 OB01G49740 OB10G17200 OB10G23300 OB11G26350 OB08G26040 OB12G25340 OB06G17650 OB07G27930 OB05G12970 OB05G10830 OB10G13880
OB07G28850 OB12G18430 OB04G12730 OB02G13870 OB07G15010 OB09G26990 OB12G22090 OB04G15780 OB12G16110 OB03G30850 OB0189G10010 OB01G30440 OB07G14030 OB08G29780 OB02G35460 OB08G19530 OB02G33400 OB05G20590 OB02G44210 OB06G13150 OB0057G10020 OB11G14750 OB02G35920 OB06G35340 OB05G16860
OB01G10670 OB02G41740 OB09G14300 OB05G35230 OB01G46950 OB02G25380 OB11G26330 EPlOBRG00000001399 OB10G24530 OB02G44540 OB07G32500 OB01G45440 OB06G24260 OB01G11340 OB12G26660 OB11G13390 OB02G25630 OB08G15750 OB11G12950 OB08G27380 OB12G24600 OB01G32730 OB04G18430 OB03G46030 OB01G16690
OB08G28370 OB11G13080 OB09G11610 OB01G43040 EPlOBRG00000002022 OB06G20330 OB08G23890 OB02G32450 OB03G14780 OB09G14200 OB06G17640 OB10G20550 OB0047G10120 OB05G18490 OB11G22540 OB04G15380 EPlOBRG00000000276 OB02G13710 OB06G33520 OB12G24020 OB06G14580 OB03G27830 OB07G30860 OB02G31040 OB05G24620
OB07G26460 EPlOBRG00000001723 OB05G11140 OB01G53430 OB11G15430 EPlOBRG00000000413 OB01G54670 OB09G19950 OB02G37150 OB05G10650 OB10G13760 OB05G19170 OB06G17090 OB09G16640 OB03G21400 OB07G20680 OB07G22100 OB06G21920 OB03G45600 OB03G39820 OB07G29510 OB03G41430 OB12G23300 OB11G10220 OB12G12490
OB12G20960 OB03G35910 OB07G20190 OB05G30720 OB08G21180 OB01G50700 OB09G11860 OB11G21060 OB11G13250 OB09G12090 OB02G22400 OB03G48790 OB12G14560 OB10G10990 OB04G21270 OB06G16680 OB11G11490 OB02G41430 OB09G20860 OB01G30920 OB05G26130 OB12G14130 OB03G45610 OB03G21920 OB12G13950
OB06G11880 OB08G28600 OB03G31060 OB12G12840 OB05G28910 OB09G10240 OB11G16810 OB02G27210 OB01G10350 OB09G16260 OB11G26300 OB08G21100 OB12G21650 OB07G20720 OB01G45070 EPlOBRG00000000111 OB01G47930 OB07G10960 OB02G38240 OB03G24570 OB11G26310 OB05G19480 OB01G20790 OB02G42400 OB01G46200
OB03G11540 OB01G16210 EPlOBRG00000000397 OB05G15130 OB09G22170 EPlOBRG00000000652 OB02G16270 OB02G22860 OB10G24130 OB01G40900 OB08G20080 OB02G17630 OB04G10280 OB01G10180 EPlOBRG00000000630 OB01G31690 OB12G25520 OB04G35170 EPlOBRG00000001931 OB01G19010 OB07G13820 OB12G25160 OB10G15730 OB01G13510 OB02G14780
OB09G11440 OB02G10970 OB12G13600 OB10G24400 EPlOBRG00000000349 OB06G31880 OB06G28320 OB01G14470 OB09G20760 OB01G38100 OB04G27160 OB01G19710 OB03G15100 OB06G23290 OB01G42130 OB07G15090 OB04G26410 OB03G22040 OB07G27000 OB11G21000 EPlOBRG00000000087 EPlOBRG00000000390 OB02G32720 OB12G21900 OB08G23880
OB10G17680 OB05G23520 OB09G11050 OB08G11850 OB02G12340 OB02G17660 OB03G32570 OB11G27040 OB01G46890 OB11G15360 OB01G52710 OB11G28250 OB01G46900 OB02G41190 OB06G20020 OB08G27370 OB05G34460 OB01G32680 OB11G26910 OB12G24850 OB06G24330 OB01G15480 OB01G55150 OB06G26920 OB02G28210
OB11G10910 OB09G21770 OB02G43540 OB07G32300
